Malonyl-CoA biosynthesis in Pseudomonas asplenii

Class: Lipid metabolism. Proteins placed by automatic annotation (unreviewed entries).

Sub-pathway: malonyl-CoA from acetyl-CoA
Step 1 of 1: biotin carboxylase (EC 6.3.4.14). Genes: PF66_01309 (A0A0N1J661), SAMN05216598_0843 (A0A1H6P6L0)
  N(6)-biotinyl-L-lysyl-[protein] + hydrogencarbonate + ATP = N(6)-carboxybiotinyl-L-lysyl-[protein] + ADP + phosphate + H(+) [RHEA:13501]
Step 1 of 1: acetyl-CoA carboxytransferase (EC 2.1.3.15). Genes: accD (PF66_04477, A0A0N0E2E3), accA (PF66_00548, A0A0N0VKT3), accA (SAMN05216598_0209, A0A1H1NN00), accD (SAMN05216598_3565, A0A1H1WSN1)
  N(6)-carboxybiotinyl-L-lysyl-[protein] + acetyl-CoA = N(6)-biotinyl-L-lysyl-[protein] + malonyl-CoA [RHEA:54728]
